Organism: Thermoactinomyces daqus. Proteins placed by automatic annotation (unreviewed entries).

Sub-pathway: (S)-malate from isocitrate
Step 2 of 2: malate synthase (EC 2.3.3.9). Genes: aceB (H1164_04570, A0A7W2AHX6)
  glyoxylate + acetyl-CoA + H2O = (S)-malate + CoA + H(+) [RHEA:18181]

Pathway: glyoxylate cycle (carbohydrate metabolism) in Thermoactinomyces daqus.
